# Carbohydrate metabolism > sucrose metabolism > degradation > invertase activities > acid beta-fructofuranosidase (CWIN)

Organism: Cucumis sativus L.
Source: MapMan bin assignment (PLAZA 5.0)

Genes assigned to this bin (4):
- CsaV3_2G025540
- CsaV3_3G037440
- CsaV3_4G035700
- CsaV3_7G034730

Identifier: 3.1.4.1.1
Parent bin: Carbohydrate metabolism > sucrose metabolism > degradation > invertase activities
